# Riboflavin metabolism - Oceanispirochaeta crateris
KEGG pathway ock00740
Organism: Oceanispirochaeta crateris (Prokaryotes > Bacteria > Spirochaetota > Oceanispirochaeta)
Genes are placed on KEGG's reference pathway by orthology. The organism may not use every step.
Class: Metabolism > Metabolism of cofactors and vitamins

## Reactions
* GTP => 2,5-Diamino-6-(5-phospho-D-ribosylamino)pyrimidin-4(3H)-one. GTP + 4 H2O <=> Formate + 2,5-Diamino-6-(5-phospho-D-ribosylamino)pyrimidin-4(3H)-one + 2 Orthophosphate (R00425, EC 3.5.4.25). Catalysed by 3,4-dihydroxy 2-butanone 4-phosphate synthase / GTP cyclohydrolase II: ribA (EXM22_13690).
* 2,5-Diamino-6-(5-phospho-D-ribosylamino)pyrimidin-4(3H)-one => 5-Amino-6-(5'-phosphoribosylamino)uracil. 2,5-Diamino-6-(5-phospho-D-ribosylamino)pyrimidin-4(3H)-one + H2O <=> 5-Amino-6-(5'-phosphoribosylamino)uracil + Ammonia (R03459, EC 3.5.4.26). Catalysed by diaminohydroxyphosphoribosylaminopyrimidine deaminase / 5-amino-6-(5-phosphoribosylamino)uracil reductase: ribD (EXM22_13680).
* 5-Amino-6-(5'-phosphoribosylamino)uracil => 5-Amino-6-(5'-phospho-D-ribitylamino)uracil. 5-Amino-6-(5'-phospho-D-ribitylamino)uracil + NADP+ <=> 5-Amino-6-(5'-phosphoribosylamino)uracil + NADPH + H+ (R03458, EC 1.1.1.193). Catalysed by diaminohydroxyphosphoribosylaminopyrimidine deaminase / 5-amino-6-(5-phosphoribosylamino)uracil reductase: ribD.
* D-Ribulose 5-phosphate => L-3,4-Dihydroxybutan-2-one 4-phosphate. D-Ribulose 5-phosphate <=> L-3,4-Dihydroxybutan-2-one 4-phosphate + Formate (R07281, EC 4.1.99.12). Catalysed by 3,4-dihydroxy 2-butanone 4-phosphate synthase / GTP cyclohydrolase II: ribA.
* FMN => FAD. ATP + FMN <=> Diphosphate + FAD (R00161, EC 2.7.7.2). Catalysed by FAD synthetase: EXM22_04985.
* Prenol => Dimethylallyl phosphate. Prenol + ATP <=> Dimethylallyl phosphate + ADP (R12897, EC 2.7.1.-). Catalysed by hydroxyethylthiazole kinase: EXM22_08960.
